# Vesicle trafficking > retrograde trafficking > Coat protein I (COPI) coatomer machinery > coat protein recruiting > ARF-GTPase activities > ARF-GTPase (ARFE1)

Organism: Physcomitrium patens
Source: MapMan bin assignment (MapMan store resource 542)

Genes assigned to this bin (2):
- pp3c15_21880v3.1
- pp3c9_17560v3.1

Identifier: 22.2.1.2.1.4
Parent bin: Vesicle trafficking > retrograde trafficking > Coat protein I (COPI) coatomer machinery > coat protein recruiting > ARF-GTPase activities
